L-methionine biosynthesis via salvage pathway in Heliorestis convoluta

Class: Amino-acid biosynthesis. Proteins placed by automatic annotation (unreviewed entries).

Sub-pathway: L-methionine from S-methyl-5-thio-alpha-D-ribose 1-phosphate
Step 1 of 6: S-methyl-5-thioribose-1-phosphate isomerase (EC 5.3.1.23). Genes: mtnA (FTV88_2029, A0A5Q2MZM1)
  5-(methylsulfanyl)-alpha-D-ribose 1-phosphate = 5-(methylsulfanyl)-D-ribulose 1-phosphate [RHEA:19989]
